LOC107776521 targets (part 3 of 6)
Nicotiana tabacum, PlantRegMap

Genes with the motif in their promoter, continued:
LOC107773413 LOC107784033 LOC107765598 LOC107824170 LOC107767287 LOC107780780 LOC107804953 LOC107782321 LOC107813067 LOC107816001 LOC107804171 LOC107786408 LOC107785232 LOC107780162 LOC107801885 LOC107792670 LOC107765854 LOC107780647 LOC107825798 LOC107767815 LOC107780408 LOC107780206 LOC107774905 LOC107795112 LOC107812661
LOC107815935 LOC107775837 LOC107829383 LOC107824899 LOC107817326 LOC107791229 LOC107826337 LOC107814572 LOC107776555 LOC107817029 LOC107829754 LOC107782399 LOC107779469 LOC107794243 LOC107830232 LOC107766391 LOC107806964 LOC107815959 LOC107794119 LOC107765672 LOC107815951 LOC107817300 LOC107788735 LOC107822553 LOC107779613
LOC107803496 LOC107775151 LOC107781340 LOC107812655 LOC107811858 LOC107832649 LOC107765335 LOC107812554 LOC107784714 LOC107825969 LOC107823122 TRNAK-UUU LOC107826761 LOC107759203 LOC107817730 LOC107789090 LOC107770371 LOC107802958 LOC107816974 LOC107798222 LOC107804127 LOC107789785 LOC107769308 LOC107805106 LOC107759179
LOC107813980 LOC107787899 LOC107768974 LOC107808916 LOC107775958 LOC107816534 LOC107798589 LOC107824016 LOC107786290 LOC107832526 LOC107792897 LOC107824117 LOC107818961 LOC107802076 LOC107797916 LOC107808365 LOC107788138 LOC107822278 LOC107791871 LOC107823039 LOC107810064 LOC107792540 LOC107762207 LOC107804658 LOC107765428
LOC107791943 LOC107817340 LOC107775160 LOC107812985 LOC107804037 LOC107810635 LOC107762220 LOC107817234 LOC107785854 LOC107816414 LOC107779660 LOC107817646 LOC107824084 LOC107807999 LOC107818232 LOC107776331 LOC107809738 LOC107764582 LOC107779376 LOC107813130 LOC107786563 LOC107791894 LOC107783016 LOC107767359 LOC107830800
LOC107796377 LOC107810576 LOC107769163 LOC107759234 LOC107816861 LOC107807503 LOC107810797 LOC107803330 LOC107761928 LOC107797722 LOC107771735 LOC107815661 LOC107791849 LOC107765618 LOC107809316 LOC107762362 LOC107817438 LOC107786300 LOC107811691 LOC107777365 LOC107762201 LOC107773481 LOC107762687 LOC107821466 LOC107774087
LOC107814677 LOC107779737 LOC107783831 LOC107787673 LOC107827305 LOC107778319 LOC107825209 LOC107793039 LOC107830979 LOC107771352 LOC107771875 LOC107812040 LOC107793179 LOC107815227 LOC107811820 LOC107799921 LOC107790606 LOC107792918 LOC107789127 TRNAP-AGG LOC107807801 LOC107803996 LOC107829827 LOC107800304 LOC107827674
LOC107801734 LOC107773438 LOC107769182 LOC107785156 LOC107803801 LOC107803130 LOC107796466 LOC107769330 LOC107829586 TRNAR-UCU LOC107794305 LOC107826300 LOC107803559 LOC107779702 LOC107784791 LOC107798794 LOC107829266 LOC107798381 LOC107781081 LOC107772072 LOC107802363 LOC107809094 LOC107805539 LOC107784213 LOC107765356
LOC107807110 LOC107798089 TRNAF-GAA LOC107763292 LOC107790655 LOC107775977 LOC107804364 LOC107827183 LOC107801681 LOC107761977 LOC107763633 LOC107779944 LOC107809264 LOC107789213 LOC107798733 LOC107814516 LOC107817342 LOC107815746 LOC107817045 LOC107778340 LOC107831126 LOC107787528 LOC107785333 LOC107780228 LOC107826184
LOC107775305 LOC107819467 LOC107816128 LOC107820666 LOC107797312 LOC107814240 LOC107807414 LOC107778724 LOC107788810 LOC107826643 LOC107797410 LOC107780257 LOC107788972 LOC107783967 LOC107803307 LOC107817851 LOC107819470 LOC107829833 LOC107787693 LOC107790874 TRNAP-CGG LOC107802324 LOC107793901 LOC107808373 LOC107802174
LOC107767437 LOC107768300 LOC107799045 LOC107803988 LOC107790559 LOC107815565 LOC107779258 LOC107805580 LOC107804033 LOC107799991 LOC107820022 LOC107825774 LOC107786663 LOC107829957 LOC107793763 LOC107789922 LOC107767728 LOC107783910 LOC107814856 LOC107786380 LOC107772810 LOC107765330 LOC107769209 LOC107773932 LOC107818414
LOC107815991 LOC107768542 LOC107780768 LOC107823640 LOC107792125 LOC107824113 LOC107795963 LOC107783667 LOC107778228 LOC107811219 LOC107770238 LOC107826074 LOC107801935 LOC107821785 LOC107798113 LOC107803229 LOC107821199 LOC107814904 LOC107829718 LOC107768316 LOC107773340 LOC107810832 LOC107797652 LOC107765218 LOC107782459
LOC107824532 LOC107821140 LOC107802918 LOC107762611 LOC107768903 LOC107759288 LOC107792762 LOC107829106 LOC107792662 LOC107789876 LOC107795934 LOC107831024 LOC107825480 LOC107777418 LOC107832272 LOC107794693 LOC107794130 LOC107804578 LOC107825577 LOC107824070 LOC107782764 LOC107809006 LOC107796562 LOC107772418 LOC107794970
LOC107804650 LOC107811866 LOC107816065 LOC107788999 LOC107822669 LOC107815796 LOC107775040 LOC107814915 LOC107811822 LOC107796826 LOC107805125 LOC107786948 LOC107761604 LOC107793249 LOC107778292 LOC107794328 LOC107796274 LOC107831577 LOC107826993 LOC107797175 LOC107771160 LOC107807068 LOC107793854 LOC107780292 LOC107826384
LOC107807609 LOC107818539 LOC107794998 LOC107806282 LOC107790042 LOC107803800 LOC107774828 LOC107781990 LOC107800479 LOC107762489 LOC107798707 LOC107771387 LOC107829326 LOC107823659 LOC107784210 LOC107769660 LOC107768108 LOC107778766 LOC107830532 LOC107760123 LOC107829708 LOC107810417 LOC107794651 LOC107765639 LOC107809580
LOC107823204 LOC107776049 LOC107821165 LOC107778385 LOC107761394 LOC107773353 LOC107832142 LOC107811929 LOC107779360 LOC107759187 LOC107764074 LOC107769041 LOC107818193 LOC107821170 LOC107775623 LOC107807656 LOC107797909 LOC107785560 LOC107786528 LOC107787745 LOC107766701 LOC107784843 LOC107768936 LOC107790675 LOC107772757
LOC107799354 LOC107775596 LOC107783076 LOC107812300 LOC107819377 LOC107771930 LOC107830577 LOC107758926 LOC107815687 LOC107760373 LOC107818690 LOC107824031 LOC107800300 LOC107812374 LOC107789167 LOC107801405 LOC107791222 LOC107830400 LOC107775943 LOC107789858 LOC107787178 LOC107768384 LOC107792610 LOC107831176 LOC107800430
LOC107790229 LOC107818535 LOC107797716 LOC107794941 LOC107786041 LOC107821445 LOC107775089 LOC107812476 LOC107825217 LOC107803455 LOC107790124 LOC107803197 LOC107824008 LOC107824136 LOC107806585 LOC107830538 LOC107832475 LOC107766909 LOC107815118 LOC107828969 LOC107777818 LOC107794258 LOC107826896 LOC107780625 LOC107805138
LOC107768537 LOC107795432 LOC107824202 LOC107830157 LOC107827708 LOC107810882 LOC107792868 LOC107821116 LOC107804874 LOC107791059 LOC107766461 LOC107820335 LOC107820056 LOC107824648 LOC107809910 LOC107764725 LOC107831847 LOC107807451 LOC107808170 LOC107827346 LOC107818916 LOC107832576 LOC107805256 LOC107831548 LOC107827202
LOC107784396 LOC107760392 LOC107792622 LOC107779128 LOC107771611 LOC107828351 LOC107784516 LOC107809048 LOC107787188 LOC107767207 LOC107832457 LOC107770029 LOC107777842 LOC107789188 LOC107816710 LOC107759213 LOC107767702 LOC107784644 LOC107818776 LOC107814323 LOC107777985 LOC107821016 LOC107762242 LOC107760845 LOC107831337
LOC107783643 LOC107764421 LOC107798077 LOC107803590 LOC107795148 LOC107817192 LOC107805453 LOC107778555 LOC107765422 LOC107810274 LOC107781080 LOC107798027 LOC107764809 LOC107818485 LOC107774639 LOC107787748 LOC107794612 LOC107798058 LOC107788239 LOC107758974 LOC107786426 LOC107796890 LOC107782494 LOC107780653 LOC107817492
LOC107796430 LOC107796423 LOC107814672 LOC107812178 LOC107809457 LOC107765129 LOC107802806 LOC107817688 LOC107771892 LOC107768248 LOC107812705 LOC107821486 LOC107820989 LOC107797991 LOC107810290 LOC107783638 LOC107805989 LOC107801438 LOC107793820 LOC107784598 LOC107817244 LOC107803718 LOC107790556 LOC107787565 LOC107818331
LOC107825781 LOC107796523 LOC107777251 LOC107769673 LOC107816526 LOC107760613 LOC107784272 LOC107784018 LOC107817783 LOC107782727 LOC107792369 LOC107786778 LOC107767065 LOC107762601 LOC107827429 LOC107787520 LOC107822984 LOC107817602 LOC107820767 LOC107815255 rps19 LOC107759086 LOC107769044 LOC107785695 LOC107800577
LOC107764746 LOC107804987 LOC107828314 LOC107780601 LOC107789627 LOC107768882 LOC107821453 LOC107765535 LOC107825704 LOC107767436 LOC107823346 LOC107804497 LOC107817642 LOC107828278 LOC107767519 LOC107809825 LOC107789507 LOC107811656 LOC107768926 LOC107809360 LOC107808668 LOC107775587 LOC107768381 LOC107771654 LOC107832608
LOC107823542 LOC107782142 LOC107765879 LOC107787283 LOC107816079 LOC107758975 LOC107805495 LOC107802707 LOC107812000 LOC107771877 LOC107779921 LOC107825593 LOC107819308 LOC107803823 LOC107821492 LOC107831699 LOC107780234 LOC107825166 LOC107793806 LOC107807682 LOC107776380 LOC107806765 LOC107779670 LOC107810205 LOC107786840
LOC107770604 LOC107765699 LOC107801100 LOC107808618 LOC107789639 LOC107806673 LOC107778250 LOC107829561 LOC107831410 LOC107816762 LOC107780746 LOC107768163 LOC107759105 LOC107829919 LOC107832615 LOC107830588 LOC107811213 LOC107773669 LOC107832345 LOC107816169 LOC107799748 LOC107810540 LOC107764253 LOC107785907 LOC107800747
LOC107815113 LOC107771660 LOC107812667 LOC107799207 LOC107761770 LOC107788503 LOC107815357 LOC107806523 LOC107805073 orf112a LOC107805038 LOC107823407 LOC107766398 LOC107812929 LOC107822763 LOC107792193 LOC107766938 LOC107802193 LOC107765765 LOC107775075 LOC107795389 LOC107781099 LOC107811159 LOC107787505 LOC107830770
LOC107791236 LOC107764268 LOC107760221 LOC107795183 LOC107803109 LOC107760435 LOC107765545 LOC107819886 LOC107779995 LOC107805809 LOC107800434 LOC107832007 LOC107829897 LOC107812837 LOC107830151 LOC107826277 LOC107818904 LOC107820717 LOC107810204 LOC107786199 LOC107829173 LOC107820735 LOC107805217 LOC107817348 LOC107791281
LOC107823087 LOC107786422 LOC107824495 LOC107832149 LOC107824477 LOC107800367 LOC107774431 nad5 LOC107766992 LOC107772941 LOC107808454 LOC107831859 LOC107802165 LOC107822775 LOC107819663 LOC107816105 LOC107817054 LOC107780321 LOC107792444 LOC107826890 LOC107765526 LOC107772579 LOC107802489 LOC107818253 LOC107796434
LOC107785633 LOC107760756 LOC107825861 LOC107759547 LOC107788831 LOC107812240 LOC107771119 LOC107769618 LOC107803058 LOC107777293 LOC107795099 LOC107762517 LOC107799938 LOC107821974 LOC107823083 LOC107792757 LOC107822317 LOC107786657 LOC107794145 LOC107768082 LOC107779839 LOC107796200 LOC107812718 LOC107831572 LOC107794926
LOC107831178 LOC107783824 LOC107806918 LOC107793936 LOC107770348 LOC107774740 LOC107787430 LOC107772011 LOC107778293 LOC107763141 LOC107765913 LOC107765300 LOC107759898 LOC107805713 LOC107765627 LOC107790367 LOC107806518 LOC107787444 LOC107802610 LOC107798690 LOC107799531 LOC107828683 LOC107788839 LOC107776766 LOC107807527
LOC107784333 LOC107774020 LOC107792920 LOC107825906 LOC107783021 LOC107830091 LOC107809170 TRNAR-CCG LOC107811932 LOC107764426 LOC107805656 LOC107768326 LOC107812331 TRNAS-AGA LOC107772914 LOC107820267 LOC107791147 LOC107828499 LOC107799256 LOC107830912 LOC107823385 LOC107823413 LOC107796586 LOC107793079 LOC107805150
LOC107786261 LOC107766607 LOC107827995 LOC107793387 LOC107824085 LOC107821560 LOC107822470 LOC107822150 LOC107809392 LOC107809451 LOC107784420 LOC107830115 LOC107773577 LOC107823950 LOC107759803 LOC107791875 LOC107827089 LOC107826286 LOC107778049 LOC107772478 LOC107826685 LOC107763020 LOC107805074 LOC107761938 LOC107776977
LOC107770951 LOC107825960 LOC107819494 LOC107814382 LOC107801625 LOC107784867 LOC107776159 LOC107812962 LOC107775616 LOC107797249 LOC107769108 LOC107779738 LOC107787395 TRNAL-CAG LOC107765053 LOC107769045 LOC107819151 LOC107831978 LOC107830342 LOC107807944 LOC107780483 LOC107785243 LOC107806544 LOC107764483 LOC107790411
LOC107777143 LOC107771477 LOC107776268 LOC107812973 LOC107792105 LOC107826169 LOC107827735 LOC107827564 LOC107796771 LOC107816165 LOC107786033 LOC107800129 LOC107815099 LOC107832022 LOC107820853 LOC107801649 LOC107766260 LOC107799641 LOC107803539 LOC107770785 LOC107795121 LOC107826982 LOC107828004 LOC107771497 LOC107787267
LOC107771459 LOC107811606 LOC107790877 LOC107774206 LOC107832172 LOC107780077 LOC107806773 LOC107773215 LOC107777933 LOC107765649 LOC107768551 LOC107818088 LOC107823369 LOC107829291 LOC107761059 LOC107789809 LOC107759641 LOC107832217 LOC107815588 LOC107762862 LOC107809596 LOC107821337 LOC107804302 LOC107762810 LOC107812570
LOC107813550 LOC107813735 LOC107814195 LOC107767382 LOC107817973 LOC107825563 LOC107791992 LOC107759737 LOC107761248 LOC107817718 LOC107763600 LOC107791998 LOC107832159 LOC107823216 LOC107790826 LOC107817392 LOC107767883 LOC107823282 LOC107813559 LOC107761875 LOC107759479 LOC107811491 LOC107797592 LOC107792404 LOC107814620
LOC107828367 LOC107779444 LOC107786913 LOC107764764 LOC107770257 LOC107829860 LOC107809160 LOC107814689 LOC107766733 LOC107824522 LOC107784632 LOC107804445 LOC107817647 LOC107826164 LOC107816760 LOC107768679 LOC107783227 LOC107777088 LOC107818618 LOC107822461 LOC107811759 LOC107796309 LOC107805555 LOC107787171 LOC107799906
LOC107760866 LOC107764987 LOC107802940 LOC107824374 LOC107766721 LOC107770446 LOC107818486 LOC107802157 LOC107764509 LOC107793868 LOC107794695 LOC107818616 LOC107790300 LOC107827442 LOC107776067 LOC107784633 LOC107770680 LOC107827390 LOC107817792 LOC107785686 LOC107769756 LOC107796551 LOC107803909 LOC107820554 LOC107811590
LOC107827563 LOC107808816 LOC107829505 LOC107807531 LOC107790415 LOC107825190 LOC107816904 LOC107761661 LOC107808977 LOC107780820 LOC107828110 LOC107763868 LOC107818464 LOC107830731 LOC107798856 LOC107786031 LOC107799135 LOC107821860 LOC107801680 LOC107759236 LOC107785658 LOC107760368 LOC107804923 LOC107803326 LOC107815105
LOC107828223 LOC107799374 LOC107816119 LOC107815233 LOC107781942 LOC107785606 LOC107826782 LOC107816646 LOC107795623 LOC107770161 LOC107812333 LOC107760125 LOC107790067 LOC107772319 LOC107759079 LOC107787766 LOC107795358 LOC107760531 LOC107814447 LOC107814737 LOC107804681 LOC107795960 LOC107787731 LOC107768153 LOC107822302
LOC107810481 LOC107796880 LOC107770052 LOC107765408 LOC107768990 LOC107784130 LOC107801401 LOC107778856 LOC107817927 LOC107773596 LOC107800218 LOC107831599 LOC107830935 LOC107760733 LOC107773163 LOC107783780 LOC107781726 LOC107794969 LOC107811354 LOC107821755 LOC107810737 LOC107823648 LOC107760828 LOC107765115 LOC107779947
LOC107818964 LOC107795077 LOC107792800 LOC107804177 LOC107821861 LOC107812574 LOC107818235 LOC107806871 LOC107796187 LOC107826400 LOC107770603 LOC107794768 LOC107820477 LOC107801522 LOC107774254 LOC107824443 LOC107781173 LOC107814200 LOC107787050 LOC107782761 LOC107822002 LOC107760048 LOC107814255 LOC107780374 LOC107828592
LOC107787013 LOC107771445 LOC107813042 LOC107788060 LOC107781619 LOC107793849 LOC107767652 LOC107767575 LOC107808999 LOC107759957 LOC107766787 LOC107818101 LOC107829816 LOC107822850 LOC107806366 LOC107818840 LOC107775325 LOC107776720 LOC107784173 LOC107787543 LOC107811825 LOC107825145 LOC107760041 LOC107774687 LOC107796111
LOC107761570 LOC107803521 LOC107823440 LOC107821371 LOC107825415 LOC107786559 LOC107761571 LOC107831352 LOC107772627 LOC107832070 LOC107808463 LOC107782024 LOC107811122 LOC107802048 LOC107821234 LOC107798402 LOC107775725 LOC107803799 LOC107792375 LOC107793314 LOC107792965 LOC107808928 LOC107807082 LOC107797863 LOC107782450
LOC107784291 LOC107798654 LOC107817322 LOC107775866 LOC107784076 LOC107784531 LOC107783103 LOC107814415 LOC107791023 LOC107808375 LOC107816754 LOC107771817 LOC107801648 LOC107786617 LOC107794542 LOC107777491 LOC107785031 LOC107818838 LOC107823190 LOC107800357 LOC107787767 LOC107828452 LOC107759992 LOC107759427 LOC107829947
LOC107782251 LOC107800358 LOC107776652 LOC107796046 LOC107765499 LOC107802460 LOC107766727 LOC107786480 LOC107829076 LOC107818240 LOC107831677 LOC107791673 LOC107781993 LOC107763440 LOC107830552 LOC107781676 LOC107816403 LOC107832214 LOC107796139 LOC107816493 LOC107819211 LOC107800511 LOC107763452 LOC107779127 LOC107818826
LOC107781414 LOC107760278 LOC107761781 LOC107815388 LOC107825183 LOC107774801 LOC107802671 LOC107818907 LOC107809768 LOC107808080 LOC107800804 LOC107820988 LOC107795354 LOC107793091 LOC107800688 LOC107807590 LOC107781045 LOC107777601 LOC107822804 LOC107790468 LOC107820789 LOC107815527 LOC107814808 LOC107777806 LOC107829569
LOC107817618 LOC107770063 LOC107829414 LOC107788601 LOC107815164 LOC107796228 LOC107775466 LOC107831897 LOC107807048 LOC107767069 LOC107763167 LOC107816784 LOC107812498 LOC107815292 LOC107810116 LOC107816692 LOC107774239 LOC107828808 LOC107781028 LOC107774636 LOC107762947 LOC107802928 LOC107769042 LOC107829571 LOC107788178
LOC107813284 LOC107771982 LOC107774821 LOC107775660 LOC107773925 LOC107811911 LOC107805629 LOC107831167 LOC107825170 LOC107768691 LOC107826901 LOC107808810 LOC107827614 LOC107763529 LOC107776276 LOC107763241 LOC107773019 LOC107812946 LOC107812681 LOC107771417 LOC107790311 LOC107811702 LOC107812446 LOC107829589 LOC107801997
LOC107767240 LOC107829581 LOC107799956 LOC107796407 LOC107821436 LOC107765711 LOC107832710 LOC107798288 LOC107800145 LOC107832698 LOC107796908 LOC107799146 LOC107787668 LOC107830292 LOC107815457 LOC107772831 LOC107817791 LOC107794414 LOC107831824 LOC107791297 LOC107788620 LOC107796427 LOC107817061 LOC107764407 LOC107785491
LOC107822266 LOC107765922 LOC107799837 LOC107808498 LOC107781633 LOC107787797 LOC107804181 LOC107823634 LOC107794784 LOC107829855 LOC107802418 LOC107798309 LOC107810982 LOC107813991 LOC107801739 LOC107762314 LOC107803680 LOC107813131 LOC107790351 LOC107790051 LOC107828796 LOC107817620 LOC107774943 LOC107767700 LOC107818005
LOC107809860 LOC107809214 LOC107761411 LOC107822995 LOC107788729 LOC107827137 LOC107798620 LOC107798043 LOC107802050 LOC107827453 LOC107796264 LOC107823256 LOC107766368 LOC107787954 LOC107795876 LOC107801262 LOC107806317 LOC107768967 LOC107796563 LOC107828949 LOC107787492 LOC107790075 LOC107819569 LOC107818979 LOC107811952
LOC107761122 LOC107819873 LOC107829151 LOC107815226 LOC107766760 LOC107807177 LOC107780429 LOC107796893 LOC107771710 LOC107763381 LOC107800777 LOC107801403 LOC107819329 LOC107812691 LOC107806266 LOC107820625 LOC107831982 LOC107821556 LOC107765164 LOC107816180 LOC107761494 LOC107770319 LOC107795250 LOC107823063 LOC107806019
LOC107772187 LOC107812132 LOC107823347 LOC107818651 LOC107762222 LOC107815125 LOC107792550 LOC107794244 LOC107808037 LOC107781898 LOC107802545 LOC107785838 LOC107797715 LOC107823025 LOC107806723 LOC107792848 LOC107785955 LOC107767968 LOC107790031 LOC107818177 LOC107781083 LOC107786767 LOC107801268 LOC107820577 LOC107829738
LOC107798186 LOC107807661 LOC107764120 LOC107804817 TRNAW-CCA LOC107826775 LOC107767152 LOC107820195 LOC107796913 LOC107780963 LOC107825799 LOC107824359 LOC107791832 LOC107782479 LOC107826698 LOC107814771 LOC107802965 LOC107825461 LOC107781744 LOC107829724 LOC107776023 LOC107824586 LOC107813829 LOC107817232 LOC107784707
LOC107777596 LOC107783274 LOC107770413 LOC107823694 LOC107831107 LOC107790860 LOC107810005 LOC107812294 LOC107797036 LOC107794016 LOC107783240 LOC107762716 LOC107798342 LOC107761949 LOC107781500 LOC107789133 LOC107805381 LOC107794505 LOC107779537 LOC107803904 LOC107760343 LOC107806005 LOC107794921 LOC107780008 LOC107809489
LOC107830953 LOC107815169 LOC107805883 LOC107825350 LOC107822826 LOC107828144 LOC107828228 LOC107772812 LOC107769367 LOC107795888 LOC107774831 LOC107813221 LOC107804491 LOC107802654 LOC107807629 LOC107820098 LOC107785221 LOC107769122 LOC107829103 LOC107790154 LOC107804759 LOC107798131 LOC107791671 LOC107788388 LOC107802749
LOC107783268 LOC107790235 LOC107814661 LOC107799544 LOC107792428 LOC107791486 LOC107823163 LOC107759099 LOC107801683 LOC107772860 LOC107809641 LOC107759597 LOC107765778 LOC107767000 LOC107822114 LOC107787044 LOC107832288 LOC107793325 LOC107787963 LOC107813270 LOC107814336 LOC107818673 LOC107785537 LOC107787884 LOC107826882
LOC107773752 LOC107827547 LOC107778464 LOC107764081 LOC107814610 LOC107810261 LOC107759047 LOC107825110 LOC107797536 LOC107767298 LOC107806163 LOC107768704 LOC107824690 LOC107830077 LOC107827238 LOC107823134 LOC107787117 LOC107780144 LOC107809362 LOC107766364 LOC107760438 LOC107790101 LOC107793665 LOC107797028 psbT
LOC107790081 LOC107762212 LOC107806766 LOC107763872 LOC107767467 LOC107805393 LOC107775937 LOC107763602 LOC107783083 LOC107801378 LOC107787083 LOC107817343 LOC107807624 LOC107774868 LOC107771657 LOC107805623 LOC107764310 LOC107807764 LOC107811588 LOC107819591 LOC107804443 LOC107807190 LOC107823550 LOC107824114 LOC107768112
LOC107789339 LOC107795257 LOC107801135 LOC107818744 LOC107824026 LOC107775136 LOC107793134 LOC107824960 LOC107802619 LOC107830388 LOC107779568 LOC107779400 LOC107814585 LOC107766330 LOC107763997 LOC107819620 LOC107785248 LOC107813812 LOC107807693 LOC107773738 LOC107832410 LOC107794427 LOC107828604 LOC107790066 LOC107785002
LOC107815816 LOC107832821 LOC107772483 LOC107787086 LOC107796137 LOC107779906 LOC107813954 LOC107760864 LOC107798919 LOC107771244 LOC107763213 LOC107770532 LOC107772061 LOC107798233 LOC107823892 LOC107801128 LOC107826079 LOC107828063 LOC107798961 LOC107791326 LOC107798600 LOC107827956 LOC107825587 LOC107787378 LOC107794418
LOC107807108 LOC107802827 LOC107765221 LOC107811792 LOC107798485 LOC107773783 LOC107788246 LOC107781820 LOC107812760 LOC107760313 LOC107831328 LOC107787019 LOC107813897 LOC107766601 LOC107823889 LOC107789779 LOC107784300 LOC107803274 LOC107800924 LOC107823682 LOC107767406 LOC107768166 LOC107828116 LOC107783694 LOC107819514
LOC107761207 LOC107789110 LOC107769218 LOC107819939 LOC107781368 LOC107826496 LOC107779367 LOC107827579 LOC107797980 LOC107801758 LOC107761127 LOC107787925 LOC107809648 LOC107786625 LOC107798581 LOC107821961 LOC107825844 LOC107795362 LOC107806716 LOC107787269 LOC107798527 LOC107777792 LOC107795499 LOC107831987 LOC107777848
LOC107782572 LOC107798844 LOC107815889 LOC107805774 LOC107802926 LOC107760854 LOC107802220 LOC107792034 LOC107829533 LOC107766954 LOC107767602 LOC107792450 LOC107780441 LOC107776641 LOC107774113 LOC107759034 LOC107822969 LOC107776081 LOC107771955 LOC107828730 LOC107769883 LOC107760666 LOC107828529 LOC107814027 LOC107765072
LOC107807538 LOC107832301 LOC107776594 LOC107823782 LOC107782987 LOC107817681 LOC107794391 LOC107824333 LOC107789844 LOC107802672 LOC107779014 LOC107793580 LOC107795259 LOC107827281 LOC107763714 LOC107800325 LOC107832528 LOC107820356 LOC107811336 LOC107816098 LOC107762915 LOC107764091 LOC107800520 LOC107830668 LOC107786454
LOC107811775 LOC107816818 LOC107802835 LOC107786750 LOC107819688 LOC107788624 LOC107796410 LOC107824679 LOC107780594 LOC107805767 LOC107815508 LOC107784713 LOC107803460 LOC107780148 LOC107817655 LOC107769369 LOC107781843 LOC107816755 LOC107772791 LOC107806698 LOC107829548 LOC107831774 LOC107822151 LOC107816432 LOC107822814
LOC107826163 LOC107773875 LOC107775467 LOC107802081 LOC107806980 LOC107772822 LOC107770430 LOC107776170 LOC107815293 LOC107813612 LOC107831686 LOC107795369 LOC107785772 LOC107800226 LOC107831525 LOC107780756 LOC107805238 LOC107786301 LOC107761269 LOC107767936 LOC107827485 LOC107813969 LOC107765433 LOC107772445 LOC107804838
LOC107793546 LOC107800305 LOC107777864 LOC107816091 LOC107828394 LOC107776687 LOC107832618 LOC107814461 LOC107771672 LOC107771703 LOC107794627 LOC107788142 LOC107808769 LOC107808186 LOC107764917 LOC107788022 LOC107760023 LOC107792847 LOC107759775 LOC107790855 LOC107784320 LOC107811305 LOC107791621 LOC107762922 LOC107824252
LOC107829652 LOC107815253 LOC107830280 LOC107803476 LOC107793352 LOC107792326 LOC107815356 LOC107822616 LOC107789847 LOC107803972 LOC107830936 LOC107812546 LOC107801611 LOC107761134 LOC107761154 LOC107823975 LOC107811889 LOC107792903 LOC107796903 LOC107770252 LOC107801348 LOC107816700 LOC107769040 LOC107810983 LOC107776128
LOC107798277 LOC107775836 LOC107830501 LOC107794194 LOC107827942 LOC107777670 LOC107796841 LOC107768187 LOC107780881 LOC107817019 LOC107800377 LOC107800155 LOC107762639 LOC107775921 LOC107776930 LOC107782789 LOC107803820 LOC107775735 LOC107779295 LOC107770859 LOC107822282 LOC107805100 LOC107783957 LOC107789334 LOC107799224
LOC107773993 LOC107771307 LOC107767735 LOC107773306 LOC107826879 LOC107783650 LOC107784651 LOC107770183 LOC107799124 LOC107813633 LOC107771612 LOC107816929 LOC107824789 LOC107813753 LOC107789772 LOC107820566 LOC107830956 LOC107814753 LOC107806242 LOC107762579 LOC107760624 LOC107774163 LOC107793036 LOC107773685 LOC107820734
LOC107771608 LOC107770956 LOC107761677 LOC107772180 LOC107805617 LOC107783754 LOC107828294 LOC107769353 LOC107779788 LOC107804565 LOC107760803 LOC107767863 LOC107776805 LOC107814204 LOC107783658 LOC107804698 LOC107795663 LOC107793968 LOC107792700 LOC107814180 LOC107811242 LOC107801550 LOC107830546 LOC107819489 LOC107821939
LOC107827141 LOC107812940 LOC107829212 LOC107802132 LOC107779651 LOC107808669 LOC107814927 LOC107764734 LOC107823172 LOC107769396 LOC107800870 LOC107761447 LOC107780484 LOC107764451 LOC107801871 LOC107796280 LOC107767275 LOC107828709 LOC107822578 LOC107778847 LOC107821133 LOC107761984 LOC107805048 LOC107803427 LOC107788103
LOC107803594 LOC107798651 LOC107796657 LOC107770892 LOC107821329 LOC107792457 LOC107780949 LOC107806279 LOC107794661 LOC107770125 LOC107805409 LOC107779447 LOC107762741 LOC107768505 LOC107770897 LOC107768459 LOC107824065 LOC107826651 LOC107760475 LOC107767998 LOC107793974 LOC107770386 LOC107809018 LOC107796844 LOC107794852
LOC107827876 LOC107825189 LOC107812047 LOC107760827 LOC107828932 LOC107794978 LOC107762976 LOC107824318 LOC107787439 LOC107807207 LOC107800194 LOC107768367 LOC107806912 LOC107814885 LOC107776089 LOC107777777 LOC107766005 LOC107790774 LOC107815373 LOC107820818 LOC107809506 LOC107770344 LOC107827553 LOC107805553 LOC107832454
LOC107795905 LOC107770703 LOC107819142 LOC107827939 LOC107788546 LOC107815580 LOC107765815 LOC107779817 LOC107806706 LOC107816434 LOC107801508 LOC107787110 LOC107761960 LOC107766374 LOC107803628 LOC107793234 LOC107808297 LOC107829149 LOC107815851 LOC107825427 LOC107795351 LOC107776013 LOC107772098 LOC107818817 LOC107780913
LOC107812854 LOC107803256 LOC107805341 LOC107810873 LOC107823120 LOC107763444 LOC107773468 LOC107795899 LOC107767148 LOC107828215 LOC107806647 LOC107771446 LOC107809014 LOC107770262 LOC107769001 LOC107767785 LOC107827820 LOC107806248 LOC107828581 LOC107817873 LOC107759768 LOC107813640 LOC107829327 LOC107780616 LOC107806507
LOC107784433 LOC107775750 LOC107803722 LOC107775670 LOC107817944 LOC107831349 LOC107798064 LOC107810913 LOC107811600 LOC107806202 LOC107822425 LOC107783752 LOC107774767 LOC107769825 LOC107816670 LOC107825943 LOC107788294 LOC107786501 LOC107819954 LOC107810138 LOC107798759 LOC107765228 LOC107812311 LOC107822190 LOC107809165
LOC107829752 LOC107790534 LOC107831456 LOC107776972 LOC107832134 LOC107832802 LOC107793193 LOC107787733 LOC107797767 LOC107815072 LOC107767708 LOC107824309 LOC107795588 LOC107823456 LOC107801790 LOC107826894 LOC107795216 LOC107806926 LOC107762187 LOC107819724 LOC107817035 LOC107825724 LOC107791985 LOC107783228 LOC107774472
